MapMan bin: Vesicle trafficking > post-Golgi trafficking > vesicle tethering > RAB-GTPase activation
Species: Physcomitrium patens
Database: MapMan bin assignment (PLAZA 5.0)
Identifier: 22.3.4.2
Parent bin: Vesicle trafficking > post-Golgi trafficking > vesicle tethering
Child terms with annotated genes: Vesicle trafficking > post-Golgi trafficking > vesicle tethering > RAB-GTPase activation > RAB-GTPase-activating protein (RAB-GAP) (19)

Vesicle trafficking > post-Golgi trafficking > vesicle tethering > RAB-GTPase activation > RAB-GTPase-activating protein (RAB-GAP) (19):
LOC112273166, LOC112274323, LOC112276916, LOC112278160, LOC112281508, LOC112282445, LOC112282762, LOC112283930, LOC112285148, LOC112285689, LOC112287119, LOC112288970, LOC112290154, LOC112291492, LOC112293710, LOC112295625, Pp3c19_14290, Pp3c19_14410, Pp3c3_9290
